Solute transport > carrier-mediated transport > MFS superfamily > nitrate transporter (NRT2)
Helianthus annuus, MapMan bin assignment (PLAZA 5.0)

Identifier: 24.2.2.10
Parent bin: Solute transport > carrier-mediated transport > MFS superfamily

Genes assigned to this bin (13):
HanXRQChr01g0018781, HanXRQChr01g0018801, HanXRQChr01g0018811, HanXRQChr01g0018851, HanXRQChr11g0346321, HanXRQChr11g0346331, HanXRQChr11g0346351, HanXRQChr11g0346361, HanXRQChr11g0346391, HanXRQChr12g0383701, HanXRQChr13g0396621, HanXRQChr13g0396641, HanXRQChr14g0450491
